Non-homologous end-joining - Cytobacillus gottheilii
KEGG pathway cgot03450
Organism: Cytobacillus gottheilii (Prokaryotes > Bacteria > Bacilli > Cytobacillus)
Genes are placed on KEGG's reference pathway by orthology. The organism may not use every step.
Only part of this genome's gene assignments is listed here.
Class: Genetic Information Processing > Replication and repair

## Genes
J1899_13260: DNA ligase D [K01971; EC 6.5.1.1]
